# Mycolic acid biosynthesis - Sinorhizobium kummerowiae
KEGG pathway skm00074
Organism: Sinorhizobium kummerowiae (Prokaryotes > Bacteria > Alphaproteobacteria > Sinorhizobium)
Projected from a reference pathway through KEGG orthologs, so not all of it need apply to this organism.
Class: Metabolism > Lipid metabolism

Mycolic acids are alpha-alkyl, beta-hydroxy long-chain fatty acids, which are essential components of the cell walls of mycobacteria and related bacteria such as Nocardia and Rhodococcus. The structures of mycolic acids are composed of a meromycolic chain and an alpha-branch. Functional groups and carbon chain lengths vary depending on the genus, species and strain levels of bacteria. Corynebacteria also synthesize mycolic acids, called corynomycolic acids, which are shorter and less modified than mycobacterial mycolic acids. In mycobacteria, the biosynthetic pathway starts with de novo synthesis and elongation of fatty acids by FAS I and FAS II, respectively. FAS II products undergo further elongation, desaturation and modification to produce meromycolic acids, while carboxylation of very-long-chain acyl-CoA further elongated by FAS I yields carboxyacyl-CoA (alpha-branch). Mycolic beta-ketoester formed by condensation of the activated meromycolic chain and the carboxylated acyl chain, upon reduction, leads to the mature mycolate, TMM (trehalose monomycolate). Mycolyltransferase (Ag85) then catalyzes the transfer of a mycolate from TMM to the cell wall arabinogalactan and to other TMMs to form mAGP and TDM (trehalose dimycolate), respectively.

Reactions
* Malonyl-CoA + Acyl-carrier protein => Malonyl-[acyl-carrier protein]. Malonyl-CoA + Acyl-carrier protein <=> CoA + Malonyl-[acyl-carrier protein] (R01626, EC 2.3.1.39). Catalysed by [acyl-carrier-protein] S-malonyltransferase: fabD (PZL22_004759).
* Apo-[acyl-carrier protein] => Acyl-carrier protein. CoA + Apo-[acyl-carrier protein] <=> Adenosine 3',5'-bisphosphate + Acyl-carrier protein (R01625, EC 2.7.8.7). Catalysed by holo-[acyl-carrier protein] synthase: acpS (PZL22_004688).

Compounds on the reference map, across all species
Acetyl-CoA; D-Glucose; Malonyl-CoA; Acyl-carrier protein; alpha,alpha-Trehalose; Malonyl-[acyl-carrier protein]; Long-chain acyl-CoA; Apo-[acyl-carrier protein]; Long-chain acyl-[acyl-carrier protein]; Very-long-chain acyl-CoA; Glucose monomycolate; Very-long-chain alpha-carboxyacyl-CoA; Long-chain 3-oxoacyl-[acyl-carrier protein]; Long-chain (3R)-3-hydroxyacyl-[acyl-carrier protein]; Long-chain trans-2-enoyl-[acyl-carrier protein]; Very-long-chain acyl-[acyl-carrier protein]; Very-long-chain 3-oxoacyl-[acyl-carrier protein]; Very-long-chain (3R)-3-hydroxyacyl-[acyl-carrier protein]; Very-long-chain trans-2-enoyl-[acyl-carrier protein]; Ultra-long-chain mono-unsaturated acyl-[acyl-carrier protein]; Ultra-long-chain mono-unsaturated 3-oxo-fatty acyl-[acyl-carrier protein]; Ultra-long-chain mono-unsaturated (3R)-3-hydroxyacyl-[acyl-carrier protein]; Ultra-long-chain mono-unsaturated trans-2-enoyl-[acyl-carrier protein]; Ultra-long-chain di-unsaturated acyl-[acyl-carrier protein]; Ultra-long-chain di-unsaturated 3-oxo-fatty acyl-[acyl-carrier protein]; Ultra-long-chain di-unsaturated (3R)-3-hydroxyacyl-[acyl-carrier protein]; Ultra-long-chain di-unsaturated trans-2-enoyl-[acyl-carrier protein]; Meromycolic acid; Meromycoloyl-[acp Pks13]; Trehalose mycolic-beta-ketoester; Trehalose monomycolate; Trehalose dimycolate; Mycolic acid; mAGP

Related pathways
* Fatty acid biosynthesis; Starch and sucrose metabolism
